EMBL GEMs Peptoclostridium litorale DSM 5388 W6: Fatty acid activation
Organism: Peptoclostridium litorale DSM 5388 W6
3 reactions and 1 gene.
The model file names no subsystems; reactions are grouped by the subsystem or pathway that their identifiers have in BiGG, VMH, KEGG or MetaCyc, so a group may be only a fragment of its pathway.

1. Fatty acid  CoA ligase  hexadecanoate, EC 6.2.1.3
   ATP + CoA + Hexadecanoate (n-C16:0) → AMP + Palmitoyl-CoA (n-C16:0CoA) + Diphosphate  (cytosol)
   Genes: WP_038268255.1

2. Fatty acid  CoA ligase  hexadecenoate
   ATP + CoA + Hexadecenoate (n-C16:1) → AMP + Hexadecenoyl-CoA (n-C16:1CoA) + Diphosphate  (cytosol)
   Genes: WP_038268255.1

3. Fatty acid  CoA ligase  octadecenoate
   ATP + CoA + Octadecenoate (n-C18:1) → AMP + Octadecenoyl-CoA (n-C18:1CoA) + Diphosphate  (cytosol)
   Genes: WP_038268255.1